Organism: Salvia miltiorrhiza Bunge
Source: RedsageCyc enzyme list, placed on PMN pathways by enzyme name (computationally predicted pathway/genome database)

Reaction steps:
1. ammonium + L-glutamate + ATP => H+ + L-glutamine + ADP + phosphate (EC 6.3.1.2)
   enzyme: glutamine synthetase, encoded by SMIL_00026236, SMIL_00030059, SMIL_00017355, SMIL_00026526, SMIL_00000070, SMIL_00003981, SMIL_00018423, SMIL_00014155, SMIL_00025085, SMIL_00018892, SMIL_00011231

Genes (11): SMIL_00026236, SMIL_00030059, SMIL_00017355, SMIL_00026526, SMIL_00000070, SMIL_00003981, SMIL_00018423, SMIL_00014155, SMIL_00025085, SMIL_00018892, SMIL_00011231

Pathway name: L-glutamine biosynthesis I

Identifier: GLNSYN-PWY
Synonyms: L-glutamine - L-glutamate pathway
Pathway class: Ammonia Assimilation; L-glutamine Biosynthesis
Part of: ammonia assimilation cycle I
Linked pathways: L-glutamate -> L-glutamate Biosynthesis
Evidence in the reference record: experimental

Summary (from the reference record of this pathway):
In addition to be a building block for protein synthesis, glutamine, along with glutamate, asparagine, and aspartate are used to transport nitrogen through out the plant, and they represent 70% total free amino acids in Arabidopsis. Nitrogen is first assimilated from the soil into glutamine and glutamate via glutamine synthetase and glutamate synthase, and later into aspartate and asparagine via aspartate aminotransferase and asparagine synthetase. Plants have two types of glutamine synthetase isoenzymes: one located in the cytosol (GS1) and the other in the chloroplast (GS2). The Arabidopsis GS1 is encoded by a small family of five genes, whereas GS2 is encoded by a single gene. GS1 is the major form of glutamine synthetase detected in the root. In leaves, both GS1 and GS2 are abundant. GS1 is induced by sucrose. GS2 is induced by light (indeed phytochrome) and sucrose. The sucrose-inductions of GS1 and GS2 are at both mRNA and enzyme activity levels. In contrast, amino acids (aspartate, asparagine, glutamate and glutamine) were shown to have an antagonistic effect on the sucrose-induction of GS1 and GS2. Thus, the metabolic regulation of GS1 and GS2 in plant is controlled by the relative ratio of carbon versus nitrogen[PMID 10482686].
